Nucleotide salvage pathway in Bacteroides uniformis ERR2230160
Subsystem of AGORA2 Bacteroides uniformis ERR2230160, a genome-scale metabolic model of Bacteroides uniformis ERR2230160, version 2.01. It holds 3 reactions and 2 genes.

- Adenine + 5-Phospho-alpha-D-ribose 1-diphosphate -> AMP + Diphosphate in the cytosol. Adenine Phosphoribosyltransferase (EC 2.4.2.7, 2.4.2.8), encoded by ERR2230160.contigs.RAST.CDS.2275. Rhea 16612; KEGG R00190; MetaNetX MNXR95482.
- Guanine + 5-Phospho-alpha-D-ribose 1-diphosphate -> GMP + Diphosphate in the cytosol. Guanine Phosphoribosyltransferase (EC 2.4.2.22, 2.4.2.7, 2.4.2.8), encoded by ERR2230160.contigs.RAST.CDS.3372. Rhea 25427; KEGG R01229; MetaNetX MNXR100409.
- Hypoxanthine + 5-Phospho-alpha-D-ribose 1-diphosphate -> IMP + Diphosphate in the cytosol. Hypoxanthine Phosphoribosyltransferase (Hypoxanthine) (EC 2.4.2.8), encoded by ERR2230160.contigs.RAST.CDS.3372. Rhea 17976; KEGG R01132; MetaNetX MNXR100752.